Pathway: Nucleotide excision repair - Aquimarina rhodophyticola
KEGG pathway arho03420
Organism: Aquimarina rhodophyticola (Prokaryotes > Bacteria > Bacteroidota > Aquimarina)
Genes are placed on KEGG's reference pathway by orthology. The organism may not use every step.
Only part of this genome's gene assignments is listed here.
Class: Genetic Information Processing > Replication and repair

[Genes]
* ligA (ACE939_02530): DNA ligase (NAD+) [K01972; EC 6.5.1.2]
* polA (ACE939_11455): DNA polymerase I [K02335; EC 2.7.7.7]
* uvrB (ACE939_02125): excinuclease ABC subunit B [K03702]
